# Cushing syndrome - Desmodus rotundus (common vampire bat)
KEGG pathway dro04934
Organism: Desmodus rotundus (common vampire bat) (Eukaryotes > Animals > Mammals > Chiroptera)
Projected from a reference pathway through KEGG orthologs, so not all of it need apply to this organism.
Class: Human Diseases > Endocrine and metabolic disease

[Interactions and regulation (reference wiring, genes placed by orthology)]
- CRH activates CRHR1/CRHR2.
- CRHR1/CRHR2 activates GNAS/112303827 [GNAS].
- GNAS/112303827 [GNAS] activates ADCY1 group (ADCY1, ADCY2, ADCY3, ADCY4, ADCY5, ADCY6, ADCY7, ADCY8, ADCY9).
- ADCY1 group activates 3',5'-Cyclic AMP.
- 3',5'-Cyclic AMP activates PRKACA/PRKACB.
- PRKACA/PRKACB activates CACNA1C group (CACNA1C, CACNA1D, CACNA1F, CACNA1S).
- PRKACA/PRKACB activates RAP1A/RAP1B and CREB1 group (CREB1, ATF2, ATF4, CREB3L2, CREB3L1, CREB3, CREB3L3, CREB3L4, CREB5, ATF6B) by phosphorylation.
- RAP1A/RAP1B activates BRAF.
- BRAF activates MAP2K1/MAP2K2 by phosphorylation.
- MAP2K1/MAP2K2 activates MAPK1/MAPK3 by phosphorylation.
- MAPK1/MAPK3 activates NR4A1 by phosphorylation.
- The complex of MEN1 + ASH2L group (ASH2L, RBBP5, WDR5, WDR5B, KMT2A, KMT2D) induces expression of CDKN2C, CDKN2B and CDKN1B.
- CDKN2B inhibits the complex of CCND1 + CDK4/CDK6.
- The complex of CCND1 + CDK4/CDK6 phosphorylates RB1.
- RB1 has lost its interaction with E2F1/E2F2/E2F3.
- CDKN2C inhibits the complex of CCND1 + CDK4/CDK6.
- CDKN1B inhibits the complex of CDK2 + CCNE1/CCNE2.
- The complex of CDK2 + CCNE1/CCNE2 phosphorylates RB1.
- RASD1 has lost its interaction with GNAI1/GNAI2/GNAI3.
- GNAI1/GNAI2/GNAI3 inhibits ADCY1 group.
- Calcium cation activates CAMK2G group (CAMK2G, CAMK2B, CAMK2D, CAMK2A).
- CAMK2G group activates RAP1A/RAP1B.
- 2,3,7,8-Tetrachlorodibenzodioxin binds the complex of AHR + AIPL1/AIP.
- The complex of AHR + ARNT induces expression of CDKN1B.
- CDKN1A inhibits the complex of CDK2 + CCNE1/CCNE2.
- USP8 activates EGFR.
- EGFR indirectly activates MAPK1/MAPK3.
- AGT activates AGTR1.
- AGTR1 activates GNA11/112300359 [GNAQ].
- GNA11/112300359 [GNAQ] activates PLCB4 group (PLCB4, PLCB1, PLCB2, PLCB3).
- PLCB4 group activates D-myo-Inositol 1,4,5-trisphosphate.
- D-myo-Inositol 1,4,5-trisphosphate activates ITPR1/ITPR2/ITPR3.
- MC2R activates GNAS/112303827 [GNAS].
- PRKACA/PRKACB inhibits KCNK2.
- PRKACA/PRKACB activates NR5A1, NR4A1, SP1, PBX1 and CREB1 group.
- NR5A1 induces expression of 112315587 [CYP11B1], CYP17A1, STAR and NCEH1.
- CREB1 group induces expression of STAR, 112315587 [CYP11B1], CYP17A1 and NCEH1.
- PBX1 induces expression of 112315587 [CYP11B1], CYP17A1, STAR and NCEH1.
- SP1 induces expression of 112315587 [CYP11B1], CYP17A1, STAR and NCEH1.
- NR4A1 induces expression of 112315587 [CYP11B1], CYP17A1, STAR and NCEH1.
- Calcium cation inhibits KCNK2.
- WNT2 group (WNT2, WNT2B, WNT3A, WNT3, WNT4, WNT5B, WNT5A, WNT6, WNT7A, WNT7B, WNT8B, WNT8A, WNT9A, WNT9B, WNT10A, WNT10B, WNT11, WNT16, WNT1) activates FZD7 group (FZD7, FZD1, FZD2, FZD3, FZD4, FZD5, FZD8, FZD6, FZD10, FZD9, 112319832 [FZD1_7]).
- FZD7 group activates DVL1/DVL3/DVL2.
- DVL1/DVL3/DVL2 inhibits GSK3B.
- GSK3B inhibits the complex of APC/APC2 + AXIN1/AXIN2 + CTNNB1 by phosphorylation.
- The complex of APC/APC2 + AXIN1/AXIN2 + CTNNB1 activates TCF7 group (TCF7, TCF7L1, TCF7L2, LEF1).

[Genes]
- HSD3B2 (112314004): 3 beta-hydroxysteroid dehydrogenase/Delta 5-->4-isomerase type 2 [K00070; EC 1.1.1.145, 5.3.3.1]
- WNT2 (112300214): protein Wnt-2 [K00182]
- WNT2B (112314027): protein Wnt-2b [K00182]
- WNT3A (112304943): protein Wnt-3a [K00312]
- WNT3 (112316534): proto-oncogene Wnt-3 [K00312]
- WNT4 (112299558): protein Wnt-4 [K00408]
- WNT5B (112300408): protein Wnt-5b [K00444]
- WNT5A (112301279): protein Wnt-5a isoform X1 [K00444]
- WNT6 (112308052): protein Wnt-6 [K00445]
- 112315587: cytochrome P450 11B1, mitochondrial-like isoform X1 [K00497; EC 1.14.15.4]
- CYP11A1 (112301926): cholesterol side-chain cleavage enzyme, mitochondrial [K00498; EC 1.14.15.6]
- CYP17A1 (112300189): steroid 17-alpha-hydroxylase/17,20 lyase [K00512; EC 1.14.14.19, 1.14.14.32]
- CYP21A2 (112302380): LOW QUALITY PROTEIN: steroid 21-hydroxylase [K00513; EC 1.14.14.16]
- WNT7A (112320683): protein Wnt-7a [K00572]
- WNT7B (112322077): protein Wnt-7b [K00572]
- WNT8B (112300327): protein Wnt-8b [K00714]
- WNT8A (112318177): protein Wnt-8a [K00714]
- WNT9A (112304972): protein Wnt-9a [K01064]
- WNT9B (112316510): protein Wnt-9b [K01064]
- WNT10A (112308080): protein Wnt-10a [K01357]
- WNT10B (112318480): protein Wnt-10b [K01357]
- WNT11 (112315988): protein Wnt-11 [K01384]
- WNT16 (112299924): protein Wnt-16 [K01558]
- FH (112318845): fumarate hydratase, mitochondrial [K01679; EC 4.2.1.2]
- APC (112307214): adenomatous polyposis coli protein isoform X1 [K02085]
- APC2 (112312489): adenomatous polyposis coli protein 2 [K02085]
- CDK4 (112319119): cyclin-dependent kinase 4 [K02089; EC 2.7.11.22]
- CDK6 (112319896): cyclin-dependent kinase 6 [K02091; EC 2.7.11.22]
- CTNNB1 (112309496): catenin beta-1 [K02105]
- AXIN1 (112298256): axin-1 isoform X1 [K02157]
- CDK2 (112319068): cyclin-dependent kinase 2 [K02206; EC 2.7.11.22]
- FZD2 (112298874): frizzled-2 [K02235]
- FZD3 (112312643): frizzled-3 [K02329]
- DVL1 (112299028): segment polarity protein dishevelled homolog DVL-1 isoform X1 [K02353]
- DVL3 (112307915): segment polarity protein dishevelled homolog DVL-3 [K02353]
- DVL2 (112308629): segment polarity protein dishevelled homolog DVL-2 [K02353]
- FZD4 (112316049): frizzled-4 isoform X1 [K02354]
- FZD5 (112307880): frizzled-5 [K02375]
- FZD8 (112317861): frizzled-8 [K02375]
- FZD6 (112315458): frizzled-6 [K02376]
- FZD7 (112308037): frizzled-7 [K02432]
- 112319832: frizzled-1 [K02432]
- FZD1 (112319843): LOW QUALITY PROTEIN: frizzled-1-like [K02432]
- TCF7 (112318180): transcription factor 7 isoform X1 [K02620]
- FZD10 (112310340): frizzled-10 [K02842]
- FZD9 (112314758): frizzled-9 [K02842]
- GSK3B (112320540): glycogen synthase kinase-3 beta isoform X1 [K03083; EC 2.7.11.26]
- WNT1 (112318261): LOW QUALITY PROTEIN: proto-oncogene Wnt-1 [K03209]
- AGTR1 (112301009): type-1 angiotensin II receptor [K04166]
- MC2R (112322556): adrenocorticotropic hormone receptor [K04200]
- PRKACA (112301523): cAMP-dependent protein kinase catalytic subunit alpha [K04345; EC 2.7.11.11]
- PRKACB (112309395): cAMP-dependent protein kinase catalytic subunit beta [K04345; EC 2.7.11.11]
- RAP1A (112313714): ras-related protein Rap-1A [K04353]
- EGFR (112306912): epidermal growth factor receptor [K04361; EC 2.7.10.1]
- BRAF (112299790): serine/threonine-protein kinase B-raf [K04365; EC 2.7.11.1]
- MAP2K1 (112311345): dual specificity mitogen-activated protein kinase kinase 1 [K04368; EC 2.7.12.2]
- MAP2K2 (112312483): dual specificity mitogen-activated protein kinase kinase 2 [K04369; EC 2.7.12.2]
- MAPK1 (112301746): mitogen-activated protein kinase 1 [K04371; EC 2.7.11.24]
- MAPK3 (112304801): mitogen-activated protein kinase 3 [K04371; EC 2.7.11.24]
- ATF4 (112321682): cyclic AMP-dependent transcription factor ATF-4 [K04374]
- AXIN2 (112316324): axin-2 isoform X1 [K04385]
- ATF2 (112305718): cyclic AMP-dependent transcription factor ATF-2 isoform X1 [K04450]
- NR4A1 (112318469): nuclear receptor subfamily 4 group A member 1 [K04465]
- TCF7L1 (112302951): transcription factor 7-like 1 [K04490]
- TCF7L2 (112300313): transcription factor 7-like 2 isoform X1 [K04491]
- LEF1 (112321441): lymphoid enhancer-binding factor 1 isoform X1 [K04492]
- CCND1 (112317273): G1/S-specific cyclin-D1 [K04503]
- CAMK2G (112305463): calcium/calmodulin-dependent protein kinase type II subunit gamma [K04515; EC 2.7.11.17]
- CAMK2B (112306861): calcium/calmodulin-dependent protein kinase type II subunit beta isoform X1 [K04515; EC 2.7.11.17]
- CAMK2D (112312435): calcium/calmodulin-dependent protein kinase type II subunit delta isoform X1 [K04515; EC 2.7.11.17]
- CAMK2A (112319561): calcium/calmodulin-dependent protein kinase type II subunit alpha isoform X1 [K04515; EC 2.7.11.17]
- CRHR1 (112316287): corticotropin-releasing factor receptor 1 isoform X1 [K04578]
- CRHR2 (112306974): corticotropin-releasing factor receptor 2 isoform X1 [K04579]
- GNAI1 (112303430): guanine nucleotide-binding protein G(i) subunit alpha-1 [K04630]
- GNAI2 (112309828): guanine nucleotide-binding protein G(i) subunit alpha-2 [K04630]
- GNAI3 (112313520): guanine nucleotide-binding protein G(k) subunit alpha [K04630]
- GNAS (112303826): guanine nucleotide-binding protein G(s) subunit alpha isoforms XLas isoform X1 [K04632]
- 112303827: neuroendocrine secretory protein 55-like [K04632]
- 112300359: guanine nucleotide-binding protein G(q) subunit alpha [K04634]
- GNA11 (112312418): guanine nucleotide-binding protein subunit alpha-11 [K04635]
- SP1 (112318338): transcription factor Sp1 [K04684]
- CDKN2B (112302879): cyclin-dependent kinase 4 inhibitor B [K04685]
- CACNA1C (112309331): voltage-dependent L-type calcium channel subunit alpha-1C isoform X1 [K04850]
- CACNA1D (112301160): voltage-dependent L-type calcium channel subunit alpha-1D isoform X1 [K04851]
- CACNA1F (112322357): voltage-dependent L-type calcium channel subunit alpha-1F [K04853]
- CACNA1G (112316206): voltage-dependent T-type calcium channel subunit alpha-1G isoform X1 [K04854]
- CACNA1I (112322024): voltage-dependent T-type calcium channel subunit alpha-1I [K04856]
- CACNA1S (112318756): voltage-dependent L-type calcium channel subunit alpha-1S [K04857]
- KCNA4 (112303366): potassium voltage-gated channel Shaker-related subfamily A member 4 [K04877]
- KCNK2 (112296671): potassium channel subfamily K member 2 isoform X1 [K04913]
- KCNK3 (112298028): potassium channel subfamily K member 3 [K04914]
- ITPR1 (112309625): inositol 1,4,5-trisphosphate receptor type 1 [K04958]
- ITPR2 (112318382): LOW QUALITY PROTEIN: inositol 1,4,5-trisphosphate receptor type 2 [K04959]
- ITPR3 (112302101): inositol 1,4,5-trisphosphate receptor type 3 [K04960]
- CRH (112315346): corticoliberin [K05256]
- PLCB4 (112304122): 1-phosphatidylinositol 4,5-bisphosphate phosphodiesterase beta-4 isoform X1 [K05858; EC 3.1.4.11]
- PLCB1 (112304255): 1-phosphatidylinositol 4,5-bisphosphate phosphodiesterase beta-1 isoform X1 [K05858; EC 3.1.4.11]
- PLCB2 (112311437): 1-phosphatidylinositol 4,5-bisphosphate phosphodiesterase beta-2 isoform X1 [K05858; EC 3.1.4.11]
- PLCB3 (112317151): 1-phosphatidylinositol 4,5-bisphosphate phosphodiesterase beta-3 [K05858; EC 3.1.4.11]
- CREB1 (112307981): cyclic AMP-responsive element-binding protein 1 isoform X1 [K05870]
- RB1 (112313044): retinoblastoma-associated protein [K06618]
- E2F3 (112309256): transcription factor E2F3 isoform X1 [K06620]
- CDKN2C (112314586): cyclin-dependent kinase inhibitor 2C [K06622]
- CDKN1B (112318485): cyclin-dependent kinase inhibitor 1B [K06624]
- CDKN1A (112302262): cyclin-dependent kinase inhibitor 1 [K06625]
- CCNE1 (112296785): G1/S-specific cyclin-E1 [K06626]
- CCNE2 (112315543): G1/S-specific cyclin-E2 isoform X1 [K06626]
- RAP1B (112318977): ras-related protein Rap-1b [K07836]
- RASD1 (112308567): RAS, dexamethasone-induced Ras-related protein 1 [K07843]
- ADCY1 (112306844): adenylate cyclase type 1 [K08041; EC 4.6.1.1]
- ADCY2 (112321008): adenylate cyclase type 2 [K08042; EC 4.6.1.1]
- ADCY3 (112297750): adenylate cyclase type 3 [K08043; EC 4.6.1.1]
- ADCY4 (112300586): adenylate cyclase type 4 [K08044; EC 4.6.1.1]
- ADCY5 (112320488): adenylate cyclase type 5 [K08045; EC 4.6.1.1]
- ADCY6 (112318673): adenylate cyclase type 6 isoform X1 [K08046; EC 4.6.1.1]
- ADCY7 (112296774): adenylate cyclase type 7 [K08047; EC 4.6.1.1]
- ADCY8 (112315487): adenylate cyclase type 8 isoform X1 [K08048; EC 4.6.1.1]
- ADCY9 (112298360): adenylate cyclase type 9 [K08049; EC 4.6.1.1]
- NR5A1 (112306401): steroidogenic factor 1 [K08560]
- CREB5 (112306927): cyclic AMP-responsive element-binding protein 5 isoform X1 [K09047]
- CREB3L2 (112299769): cyclic AMP-responsive element-binding protein 3-like protein 2 isoform X1 [K09048]
- CREB3L1 (112303463): cyclic AMP-responsive element-binding protein 3-like protein 1 isoform X1 [K09048]
- CREB3 (112304550): cyclic AMP-responsive element-binding protein 3 isoform X1 [K09048]
- CREB3L3 (112312688): cyclic AMP-responsive element-binding protein 3-like protein 3 isoform X1 [K09048]
- CREB3L4 (112316383): cyclic AMP-responsive element-binding protein 3-like protein 4 isoform X1 [K09048]
- ATF6B (112302085): cyclic AMP-dependent transcription factor ATF-6 beta isoform X1 [K09049]
- AHR (112319868): aryl hydrocarbon receptor [K09093]
- ARNT (112313526): aryl hydrocarbon receptor nuclear translocator [K09097]
- KMT2A (112314381): histone-lysine N-methyltransferase 2A isoform X1 [K09186; EC 2.1.1.354]
- KMT2D (112318232): histone-lysine N-methyltransferase 2D isoform X1 [K09187; EC 2.1.1.354]
- PBX1 (112298807): pre-B-cell leukemia transcription factor 1 [K09355]
- E2F2 (112298997): transcription factor E2F2 [K09389]
- AGT (112305985): angiotensinogen [K09821]
- USP8 (112311223): ubiquitin carboxyl-terminal hydrolase 8 isoform X1 [K11839; EC 3.4.19.12]
- LDLR (112301407): low-density lipoprotein receptor [K12473]
- PDE11A (112305785): dual 3',5'-cyclic-AMP and -GMP phosphodiesterase 11A isoform X1 [K13298; EC 3.1.4.17, 3.1.4.35]
- SCARB1 (112310844): scavenger receptor class B member 1 [K13885]
- NCEH1 (112307538): neutral cholesterol ester hydrolase 1 isoform X1 [K14349; EC 3.1.1.-]
- RBBP5 (112317999): COMPASS component SWD1 [K14961]
- WDR5 (112306429): COMPASS component SWD3 [K14963]
- WDR5B (112320639): COMPASS component SWD3 [K14963]
- ASH2L (112306718): Set1/Ash2 histone methyltransferase complex subunit ASH2 [K14964]
- MEN1 (112317094): menin [K14970]
- ORAI1 (112310607): calcium release-activated calcium channel protein 1 isoform X1 [K16056]
- STAR (112306774): steroidogenic acute regulatory protein, mitochondrial [K16931]
- E2F1 (112303722): transcription factor E2F1 [K17454]
- AIPL1 (112308887): AH receptor-interacting protein [K17767]
- AIP (112317132): AH receptor-interacting protein [K17767]
- PDE8A (112305914): high affinity cAMP-specific and IBMX-insensitive 3',5'-cyclic phosphodiesterase 8A [K18437; EC 3.1.4.53]
- PDE8B (112307498): high affinity cAMP-specific and IBMX-insensitive 3',5'-cyclic phosphodiesterase 8B [K18437; EC 3.1.4.53]
- MRAP (112305503): melanocortin-2 receptor accessory protein [K22398]
- ARMC5 (112304872): armadillo repeat-containing protein 5 [K22499]
